Alanine, aspartate and glutamate metabolism - Gallionella capsiferriformans
KEGG pathway gca00250
Organism: Gallionella capsiferriformans (Prokaryotes > Bacteria > Betaproteobacteria > Gallionella)
Projected from a reference pathway through KEGG orthologs, so not all of it need apply to this organism.
Class: Metabolism > Amino acid metabolism

[Reactions]
* L-Glutamate <=> Ammonia + 2-Oxoglutarate. L-Glutamate + NADP+ + H2O <=> 2-Oxoglutarate + Ammonia + NADPH + H+ (R00248, EC 1.4.1.13). Catalysed by glutamate synthase (NADPH) large chain: Galf_0174; glutamate synthase (NADPH) small chain: Galf_0175.
* L-Glutamine + 2-Oxoglutarate => L-Glutamate. 2 L-Glutamate + NADP+ <=> L-Glutamine + 2-Oxoglutarate + NADPH + H+ (R00114, EC 1.4.1.13). Catalysed by glutamate synthase (NADPH) large chain: Galf_0174; glutamate synthase (NADPH) small chain: Galf_0175.
* L-Glutamate => L-Glutamine. ATP + L-Glutamate + Ammonia <=> ADP + Orthophosphate + L-Glutamine (R00253, EC 6.3.1.2). Catalysed by glutamine synthetase: Galf_0051.
* L-Glutamine => Ammonia + L-Glutamate. L-Glutamine + H2O <=> L-Glutamate + Ammonia (R00256, EC 6.3.5.5). Catalysed by carbamoyl-phosphate synthase large subunit: Galf_2257; carbamoyl-phosphate synthase small subunit: Galf_2258.
* L-Glutamine => Carbamoyl phosphate. 2 ATP + L-Glutamine + HCO3- + H2O <=> 2 ADP + Orthophosphate + L-Glutamate + Carbamoyl phosphate (R00575, EC 6.3.5.5). Catalysed by carbamoyl-phosphate synthase large subunit: Galf_2257; carbamoyl-phosphate synthase small subunit: Galf_2258.
* L-Glutamine => D-Glucosamine 6-phosphate. L-Glutamine + D-Fructose 6-phosphate <=> L-Glutamate + D-Glucosamine 6-phosphate (R00768, EC 2.6.1.16). Catalysed by glutamine---fructose-6-phosphate transaminase (isomerizing): Galf_2930.
* L-Glutamine => 5-Phosphoribosylamine. 5-Phosphoribosylamine + Diphosphate + L-Glutamate <=> L-Glutamine + 5-Phospho-alpha-D-ribose 1-diphosphate + H2O (R01072, EC 2.4.2.14). Catalysed by amidophosphoribosyltransferase: Galf_0505.
* L-Alanine <=> Pyruvate. L-Alanine + 2-Oxoglutarate <=> Pyruvate + L-Glutamate (R00258, EC 2.6.1.2). Catalysed by alanine-synthesizing transaminase: Galf_1821.
* Pyruvate => L-Alanine. L-Alanine + NAD+ + H2O <=> Pyruvate + Ammonia + NADH + H+ (R00396, EC 1.4.1.1). Catalysed by alanine dehydrogenase: Galf_0012.
* L-Aspartate <=> Oxaloacetate. L-Aspartate + 2-Oxoglutarate <=> Oxaloacetate + L-Glutamate (R00355, EC 2.6.1.1). Catalysed by aspartate aminotransferase: Galf_2171.
* L-Aspartate => Oxaloacetate. L-Aspartate + H2O + Oxygen <=> Oxaloacetate + Ammonia + Hydrogen peroxide (R00357, EC 1.4.3.16). Catalysed by L-aspartate oxidase: Galf_1183.
* L-Aspartate <=> L-Asparagine. ATP + L-Aspartate + L-Glutamine + H2O <=> AMP + Diphosphate + L-Asparagine + L-Glutamate (R00578, EC 6.3.5.4). Catalysed by asparagine synthase (glutamine-hydrolysing): Galf_0828, Galf_2549.
* L-Aspartate => N6-(1,2-Dicarboxyethyl)-AMP. GTP + IMP + L-Aspartate <=> GDP + Orthophosphate + N6-(1,2-Dicarboxyethyl)-AMP (R01135, EC 6.3.4.4). Catalysed by adenylosuccinate synthase: Galf_1254.
* N6-(1,2-Dicarboxyethyl)-AMP => Fumarate. N6-(1,2-Dicarboxyethyl)-AMP <=> Fumarate + AMP (R01083, EC 4.3.2.2). Catalysed by adenylosuccinate lyase: Galf_2300.
* L-Aspartate => N-Carbamoyl-L-aspartate. Carbamoyl phosphate + L-Aspartate <=> Orthophosphate + N-Carbamoyl-L-aspartate (R01397, EC 2.1.3.2). Catalysed by aspartate carbamoyltransferase catalytic subunit: Galf_0137.
* L-Aspartate => N-(L-Arginino)succinate. ATP + L-Citrulline + L-Aspartate <=> AMP + Diphosphate + N-(L-Arginino)succinate (R01954, EC 6.3.4.5). Catalysed by argininosuccinate synthase: Galf_1996.
* N-(L-Arginino)succinate => Fumarate. N-(L-Arginino)succinate <=> Fumarate + L-Arginine (R01086, EC 4.3.2.1). Catalysed by argininosuccinate lyase: Galf_2536.

[Compounds on the reference map, across all species]
Ammonia; Pyruvate; L-Glutamate; 2-Oxoglutarate; Oxaloacetate; L-Alanine; Succinate; L-Aspartate; L-Glutamine; Fumarate; L-Asparagine; Citrate; Carbamoyl phosphate; Succinate semialdehyde; 4-Aminobutanoate; D-Glucosamine 6-phosphate; D-Aspartate; N-Carbamoyl-L-aspartate; 2-Oxoglutaramate; N-Acetyl-L-aspartate; 2-Oxosuccinamate; 5-Phosphoribosylamine; N-(L-Arginino)succinate; N6-(1,2-Dicarboxyethyl)-AMP; (S)-1-Pyrroline-5-carboxylate; N-Acetylaspartylglutamate; beta-Citryl-L-glutamate; N-Acetylaspartylglutamylglutamate

[Related pathways]
* Glycolysis / Gluconeogenesis; Citrate cycle (TCA cycle); Arginine biosynthesis; Purine metabolism; Pyrimidine metabolism; Glycine, serine and threonine metabolism; Monobactam biosynthesis; Lysine biosynthesis; Arginine and proline metabolism; Histidine metabolism; beta-Alanine metabolism; D-Amino acid metabolism; Glutathione metabolism; Amino sugar and nucleotide sugar metabolism; Pyruvate metabolism; Glyoxylate and dicarboxylate metabolism; Butanoate metabolism; C5-Branched dibasic acid metabolism; Nicotinate and nicotinamide metabolism; Pantothenate and CoA biosynthesis; Porphyrin metabolism; Nitrogen metabolism
